Organism: Lotus japonicus
Source: MapMan bin assignment (MapMan store resource 543)

Genes assigned to this bin (2):
- lotjagi3g1v0408800
- lotjagi6g1v0220100

MapMan bin: Chromatin organisation > nucleosome remodeling > ISWI chromatin remodeling complexes > ISWI-CRA complex > component ARID5
Identifier: 12.4.2.3.2
Parent bin: Chromatin organisation > nucleosome remodeling > ISWI chromatin remodeling complexes > ISWI-CRA complex
